Non-homologous end-joining - Cellvibrio sp. PSBB006
KEGG pathway cell03450
Organism: Cellvibrio sp. PSBB006 (Prokaryotes > Bacteria > other Gammaproteobacteria > Cellvibrio)
The steps and any description are KEGG's general ones. This genome's genes are matched to them by orthology.
Class: Genetic Information Processing > Replication and repair

Nonhomologous end joining (NHEJ) eliminates DNA double-strand breaks (DSBs) by direct ligation. NHEJ involves binding of the KU heterodimer to double-stranded DNA ends, recruitment of DNA-PKcs (MRX complex in yeast), processing of ends, and recruitment of the DNA ligase IV (LIG4)-XRCC4 complex, which brings about ligation. A recent study shows that bacteria accomplish NHEJ using just two proteins (Ku and DNA ligase), whereas eukaryotes require many factors. NHEJ repairs DSBs at all stages of the cell cycle, bringing about the ligation of two DNA DSBs without the need for sequence homology, and so is error-prone.

## Genes
* CBR65_12590: Ku protein [K10979]
* CBR65_12585: DNA ligase D [K01971; EC 6.5.1.1]
